Lipoprotein biosynthesis (diacylglyceryl transfer) in Octadecabacter antarcticus 307

Class: Protein modification. Proteins placed by automatic annotation (unreviewed entries).

Member: phosphatidylglycerol--prolipoprotein diacylglyceryl transferase (EC 2.5.1.145). Genes: lgt (OAN307_c08690, M9RA11)
  L-cysteinyl-[prolipoprotein] + a 1,2-diacyl-sn-glycero-3-phospho-(1'-sn-glycerol) = an S-1,2-diacyl-sn-glyceryl-L-cysteinyl-[prolipoprotein] + sn-glycerol 1-phosphate + H(+) [RHEA:56712]
